EMBL GEMs Xanthomonas oryzae pv oryzae PXO99A: Folate Metabolism
Organism: Xanthomonas oryzae pv oryzae PXO99A
12 reactions and 10 genes.
The model file names no subsystems; reactions are grouped by the subsystem or pathway that their identifiers have in BiGG, VMH, KEGG or MetaCyc, so a group may be only a fragment of its pathway.

reaction | equation | compartment | EC | gene rule | PMID
Alkaline phosphatase  Dihydroneopterin | 2-Amino-4-hydroxy-6-(erythro-1,2,3-trihydroxypropyl)dihydropteridine triphosphate + 3 H2O -> Dihydroneopterin + 2 H+ + 3 Phosphate | cytosol | 3.1.3.1 | WP_012445565.1 | -
Glycolaldehyde dehydrogenase | Glycolaldehyde + H2O + NAD+ -> Glycolate + 2 H+ + NADH | cytosol | 1.2.1.21 | WP_012444244.1 | -
2-amino-4-hydroxy-6-hydroxymethyldihydropteridine diphosphokinase | ATP + 2 Amino 4 hydroxy 6 hydroxymethyl 7 8 dihydropteridine -> AMP + H+ + 2 Amino 4 hydroxy 6 hydroxymethyl 7 8 dihydropteridine diphosphate | cytosol | - | WP_011259033.1 | -
Dihydropteroate synthase | 4-Aminobenzoate + 2 Amino 4 hydroxy 6 hydroxymethyl 7 8 dihydropteridine diphosphate -> Dihydropteroate + Diphosphate | cytosol | 2.5.1.15 | WP_011259033.1 or WP_027703574.1 | -
Methylenetetrahydrofolate dehydrogenase (NADP) | 5,10-Methylenetetrahydrofolate + NADP+ <-> 5,10-Methenyltetrahydrofolate + NADPH | cytosol | 1.5.1.5 | WP_011258888.1 | -
Methenyltetrahydrofolate cyclohydrolase | H2O + 5,10-Methenyltetrahydrofolate <-> 10-Formyltetrahydrofolate + H+ | cytosol | 3.5.4.9 | WP_011258888.1 | -
Formyltetrahydrofolate deformylase | 10-Formyltetrahydrofolate + H2O -> Formate + H+ + 5,6,7,8-Tetrahydrofolate | cytosol | 3.5.1.10 | WP_011260644.1 | -
Tetrahydrofolate aminomethyltransferase | H2O + 5,10-Methenyltetrahydrofolate -> 5-Formyltetrahydrofolate + H+ | cytosol | 2.1.2.10 | WP_011260263.1 | -
Aminomethyltransferase | 5-Formyltetrahydrofolate + H+ -> H2O + 5,10-Methenyltetrahydrofolate | cytosol | 2.1.2.10 | WP_011407783.1 | -
5 10 methylenetetrahydrofolatereductase  NADPH | 2 H+ + 5,10-Methylenetetrahydrofolate + NADPH -> 5-Methyltetrahydrofolate + NADP+ | cytosol | 1.5.1.20 | WP_012444197.1 | -
Dihydrofolate reductase | 7,8-Dihydrofolate + NADP+ <-> NADPH + Folate | cytosol | - | WP_011260171.1 | -
Folate reductase | NADPH + Folate -> 7,8-Dihydrofolate + NADP+ | cytosol | 1.5.1.3 | WP_011260171.1 | -